GMP biosynthesis in Flavobacterium sandaracinum

Class: Purine metabolism. Proteins placed by automatic annotation (unreviewed entries).

Sub-pathway: GMP from XMP (L-Gln route)
Step 1 of 1: GMP synthase (glutamine-hydrolyzing) (EC 6.3.5.2). Genes: guaA (E0F91_13980, A0A4R5CNN2)
  XMP + L-glutamine + ATP + H2O = GMP + L-glutamate + AMP + diphosphate + 2 H(+) [RHEA:11680]
